# Sulfur Metabolism (Isethionate) (SMP0422661)

Organism: Porphyromonas uenonis 60-3
Category: Metabolite Pathway / Metabolic
Propagated by homology from SMP0000943

## Summary
The sulfur metabolism pathway starts in three possible ways. The first is the uptake of sulfate through an active transport reaction via a sulfate transport system containing an ATP-binding protein which hydrolyses ATP. Sulfate is converted by the sulfate adenylyltransferase enzymatic complex to adenosine phosphosulfate through the addition of adenine from a molecule of ATP, along with one phosphate group. Adenosine phosphosulfate is further converted to phoaphoadenosine phosphosulfate through an ATP hydrolysis and dehydrogenation reaction by the adenylyl-sulfate kinase. Phoaphoadenosine phosphosulfate is finally dehydrogenated and converted to sulfite by phosphoadenosine phosphosulfate reductase. This reaction requires magnesium, and adenosine 3',5'-diphosphate is the bi-product. A thioredoxin is also oxidized. Sulfite can also be produced from the dehydrogenation of cyanide along with the conversion of thiosulfate to thiocyanate by the thiosulfate sulfurtransferase enzymatic complex. Sulfite next undergoes a series of reactions that lead to the production of pyruvic acid, which is a precursor for pathways such as gluconeogenesis. The first reaction in this series is the conversion of sulfite to hydrogen sulfide through hygrogenation and the deoxygenation of sulfite to form a water molecule. The reaction is catalyzed by the sulfite reductase [NADPH] flavoprotein alpha and beta components. Siroheme, 4Fe-4S, flavin mononucleotide, and FAD function as cofactors or prosthetic groups. Hydrogen sulfide next undergoes dehydrogenation in a reversible reaction to form L-Cysteine and acetic acid, via the cysteine synthase complex and the coenzyme pyridoxal 5'-phosphate. L-Cysteine is dehydrogenated and converted to 2-aminoacrylic acid (a bronsted acid) and hydrogen sulfide(which may be reused) by a larger enzymatic complex composed of cysteine synthase A/B, protein malY, cystathionine-β-lyase, and tryptophanase, along with the coenzyme pyridoxal 5'-phosphate. 2-aminoacrylic acid isomerizes to 2-iminopropanoate, which along with a water molecule and a hydrogen ion is lastly converted to pyruvic acid and ammonium in a spontaneous fashion. The second possible initial starting point for sulfur metabolism is the import of taurine(an alternate sulfur source) into the cytoplasm via the taurine ABC transporter complex. Taurine, oxoglutaric acid, and oxygen are converted to sulfite by the alpha-ketoglutarate-dependent taurine dioxygenase. Carbon dioxide, succinic acid, and aminoacetaldehyde are bi-products of this reaction. Sulfite next enters pyruvic acid synthesis as already described. The third variant of sulfur metabolism starts with the import of an alkyl sulfate, in this case 1-butanesulfonate, into the cytoplasm via an aliphatic sulfonate ABC transporter complex which hydrolyses ATP. 1-butanesulfonate is dehydrogenated and along with oxygen is converted to sulfite and betaine aldehyde by the FMNH2-dependent alkanesulfonate monooxygenase enzyme. Water and flavin mononucleotide(which is used in a subsequent reaction as a prosthetic group) are also produced. Sulfite is next converted to pyruvic acid by the process already described.

## Compounds and other labels in the diagram
2-Aminoacrylic acid; 2-iminopropanoate; Acetic acid; Adenosine 3',5'-diphosphate; Adenosine phosphosulfate; Aminoacetaldehyde; Ammonium; Cyanide; Flavin Mononucleotide; FMNH2; Hydrogen sulfide;  isethionate; L-Cysteine; L-Methionine; L-Serine; Magnesium; NADP; NADPH; O-Acetylserine; oxidized thioredoxin ; Oxoglutaric acid; Phosphate; Phosphoadenosine phosphosulfate; Protein; Pyridoxal 5'-phosphate; Pyruvic acid; reduced thioredoxin; Succinic acid; Sulfate; Sulfite; Taurine; Thiocyanate; Thiosulfate; Betaine aldehyde

## Reactions among these elements
1. 2-Aminoacrylic acid => 2-iminopropanoate
2. 2-iminopropanoate + Water + Hydrogen Ion => Ammonium + Pyruvic acid
3. Thiosulfate => Sulfate; catalysed by cytochrome c